Organism: Pontibacter burrus. Proteins placed by automatic annotation (unreviewed entries).

Sub-pathway: L-alanine and anthranilate from L-kynurenine
Step 1 of 1: kynureninase (EC 3.7.1.3). Genes: kynU (GXP69_00845, A0A6B3LRN4)
  3-hydroxy-L-kynurenine + H2O = 3-hydroxyanthranilate + L-alanine + H(+) [RHEA:25143]
  L-kynurenine + H2O = anthranilate + L-alanine + H(+) [RHEA:16813]

Pathway: L-kynurenine degradation (amino-acid degradation) in Pontibacter burrus.
